A KEGG organism pathway
Organism: Chryseobacterium taihuense (Prokaryotes > Bacteria > Bacteroidota > Chryseobacterium)
Derived from the reference map by orthology, which does not show that the pathway is active here.
Only part of this genome's gene assignments is listed here.

## Reactions
alpha-D-Ribose 1,2-cyclic phosphate 5-phosphate => D-Ribose 1,5-bisphosphate. alpha-D-Ribose 1,2-cyclic phosphate 5-phosphate + H2O <=> D-Ribose 1,5-bisphosphate (R10205, EC 3.1.4.55). Catalysed by phosphoribosyl 1,2-cyclic phosphate phosphodiesterase: phnP (NCTC12078_03397).

This pathway is Phosphonate and phosphinate metabolism - Chryseobacterium taihuense.
KEGG pathway ctai00440
Class: Metabolism > Metabolism of other amino acids

Natural products containing carbon-phosphorous bonds, so-called C-P compounds, are derivatives of phosphonate and phosphinate with substitution of alkyl group for hydrogen of phosphorus-hydrogen bonds. C-P compounds have been found in many organisms, but only protists and bacteria, mostly Actinobacteria, have biosynthetic capacity. A common reaction in the biosynthetic pathway is C-P bond forming reaction from phosphoenolpyruvate (PEP) to phosphonopyruvate (PnPy) catalyzed by PEP phosphomutase. 2-Aminoethylphosphonate (AEP) is the most abundant C-P compound in the natural world. AEP derivatives include phosphonoprotein, phosphonoglycan, and phosphonolipid. Other known C-P compounds are bioactive substances used in medicine (antibiotics) and agriculture (herbicide) such as fosfomycin, FR-33289, rhizocticin, and bialaphos.
